Organism: Spirosoma taeanense. Proteins placed by automatic annotation (unreviewed entries).

Sub-pathway: IMP from hypoxanthine
Step 1 of 1: hypoxanthine phosphoribosyltransferase (EC 2.4.2.8). Genes: hpt (HNV11_22100, A0A6M5YEX6)
  IMP + diphosphate = hypoxanthine + 5-phospho-alpha-D-ribose 1-diphosphate [RHEA:17973]
  GMP + diphosphate = guanine + 5-phospho-alpha-D-ribose 1-diphosphate [RHEA:25424]

Pathway: IMP biosynthesis via salvage pathway (purine metabolism) in Spirosoma taeanense.
